A KEGG organism pathway
Organism: Streptomyces rectiverticillatus (Prokaryotes > Bacteria > Actinomycetota > Streptomyces)
The steps and any description are KEGG's general ones. This genome's genes are matched to them by orthology.

Reaction sequence 1 (genes listed for only part of it):
(1) Acetyl-CoA + Oxaloacetate <=> Citrate. Citrate + CoA <=> Acetyl-CoA + H2O + Oxaloacetate (R00351, EC 2.3.3.1). Catalysed by citrate synthase: FGW37_03195, FGW37_11510, FGW37_19715, FGW37_24540, FGW37_24545.
(2) Citrate <=> cis-Aconitate. Citrate <=> cis-Aconitate + H2O (R01325, EC 4.2.1.3). Catalysed by aconitate hydratase A / 2-methylisocitrate dehydratase: acnA (FGW37_03180), acnA (FGW37_25125).
(3) cis-Aconitate <=> Isocitrate. Isocitrate <=> cis-Aconitate + H2O (R01900, EC 4.2.1.3). Catalysed by aconitate hydratase A / 2-methylisocitrate dehydratase: acnA.
(4) Isocitrate => Glyoxylate. Isocitrate <=> Succinate + Glyoxylate (R00479, EC 4.1.3.1). Catalysed by isocitrate/methylisocitrate lyase: aceA (FGW37_30250).
(5) Acetyl-CoA + Glyoxylate => (S)-Malate. Reaction R00472 or R00473 then R10612. No gene is listed for this step.
(6) (S)-Malate <=> Oxaloacetate. (S)-Malate + NAD+ <=> Oxaloacetate + NADH + H+ (R00342, EC 1.1.1.37). Catalysed by malate dehydrogenase: FGW37_20090.

Reaction sequence 2:
(1) Propanoyl-CoA => (S)-Methylmalonyl-CoA. ATP + Propanoyl-CoA + HCO3- <=> ADP + Orthophosphate + (S)-Methylmalonyl-CoA (R01859, EC 6.4.1.3). Catalysed by acetyl-CoA/propionyl-CoA/long-chain acyl-CoA carboxylase, biotin carboxylase, biotin carboxyl carrier protein: FGW37_20565, FGW37_31705; propionyl-CoA/long-chain acyl-CoA carboxylase carboxyl transferase subunit: FGW37_20625; acyl-CoA carboxylase epsilon subunit: FGW37_20620.
(2) (S)-Methylmalonyl-CoA => (R)-Methylmalonyl-CoA. (R)-Methylmalonyl-CoA <=> (S)-Methylmalonyl-CoA (R02765, EC 5.1.99.1). Catalysed by methylmalonyl-CoA/ethylmalonyl-CoA epimerase: mce (FGW37_22710).
(3) (R)-Methylmalonyl-CoA <=> Succinyl-CoA (R00833, EC 5.4.99.2). Catalysed by methylmalonyl-CoA mutase: scpA (FGW37_04520), mutA (FGW37_04525); methylmalonyl-CoA mutase, N-terminal domain: FGW37_20265.

Further reactions:
Acetyl-CoA => Acetoacetyl-CoA. 2 Acetyl-CoA <=> CoA + Acetoacetyl-CoA (R00238, EC 2.3.1.9). Catalysed by acetyl-CoA C-acetyltransferase: FGW37_03515, FGW37_12850, FGW37_22715, FGW37_26955.
Crotonoyl-CoA => (2S)-Ethylmalonyl-CoA. (2S)-Ethylmalonyl-CoA + NADP+ <=> Crotonoyl-CoA + CO2 + NADPH + H+ (R09291, EC 1.3.1.85). Catalysed by crotonyl-CoA carboxylase/reductase: ccrA (FGW37_32970).
(2S)-Ethylmalonyl-CoA <=> (2R)-Ethylmalonyl-CoA (R09979, EC 5.1.99.1). Catalysed by methylmalonyl-CoA/ethylmalonyl-CoA epimerase: mce.
(2R)-Ethylmalonyl-CoA <=> (2S)-Methylsuccinyl-CoA (R09292, EC 5.4.99.63). Catalysed by ethylmalonyl-CoA mutase: FGW37_26430.
2-Phosphoglycolate => Glycolate. 2-Phosphoglycolate + H2O <=> Glycolate + Orthophosphate (R01334, EC 3.1.3.18). Catalysed by phosphoglycolate phosphatase: FGW37_19545.
Glycolate + Oxygen <=> Glyoxylate + Hydrogen peroxide (R00475, EC 1.1.3.15). Catalysed by glycolate dehydrogenase FAD-linked subunit: FGW37_12070.
Hydrogen peroxide => Oxygen. 2 Hydrogen peroxide <=> Oxygen + 2 H2O (R00009, EC 1.11.1.6). Catalysed by catalase: FGW37_21050, FGW37_21805, FGW37_28425, FGW37_32390.
Glycine => L-Serine. 5,10-Methylenetetrahydrofolate + Glycine + H2O <=> Tetrahydrofolate + L-Serine (R00945, EC 2.1.2.1). Catalysed by glycine hydroxymethyltransferase: FGW37_22555, FGW37_23040.
Glycine => Ammonia. Glycine + Tetrahydrofolate + NAD+ <=> 5,10-Methylenetetrahydrofolate + Ammonia + CO2 + NADH + H+ (R01221, EC 1.4.1.27). Catalysed by glycine cleavage system P protein (glycine dehydrogenase): gcvP (FGW37_04730); dihydrolipoyl dehydrogenase: lpdA (FGW37_09185), lpdA (FGW37_25565); glycine cleavage system T protein (aminomethyltransferase): gcvT (FGW37_23050); glycine cleavage system H protein: gcvH (FGW37_23045).
L-Glutamate => L-threo-3-Methylaspartate. L-threo-3-Methylaspartate <=> L-Glutamate (R00262, EC 5.4.99.1). Catalysed by methylaspartate mutase epsilon subunit: FGW37_02645.
Glyoxylate => 2-Hydroxy-3-oxopropanoate. 2 Glyoxylate <=> 2-Hydroxy-3-oxopropanoate + CO2 (R00013, EC 4.1.1.47). Catalysed by tartronate-semialdehyde synthase: gcl (FGW37_25860).
2-Oxoglutarate + Glyoxylate => 2-Hydroxy-3-oxoadipate. 2-Hydroxy-3-oxoadipate + CO2 <=> 2-Oxoglutarate + Glyoxylate (R00474, EC 2.2.1.5). Catalysed by multifunctional 2-oxoglutarate metabolism enzyme: FGW37_22210.
Glycolate => Glyoxylate. Glycolate + Acceptor <=> Glyoxylate + Reduced acceptor (R00476, EC 1.1.99.14). Catalysed by glycolate dehydrogenase FAD-linked subunit: FGW37_12070.
L-Glutamate => L-Glutamine. ATP + L-Glutamate + Ammonia <=> ADP + Orthophosphate + L-Glutamine (R00253, EC 6.3.1.2). Catalysed by glutamine synthetase: FGW37_02420, FGW37_06580, glnA (FGW37_09260), glnA (FGW37_09455), FGW37_32100.
Hydroxypyruvate <=> 2-Hydroxy-3-oxopropanoate (R01394, EC 5.3.1.22). Catalysed by hydroxypyruvate isomerase: FGW37_25870.
D-Glycerate <=> 2-Hydroxy-3-oxopropanoate. D-Glycerate + NAD+ <=> 2-Hydroxy-3-oxopropanoate + NADH + H+ (R01745, EC 1.1.1.60). Catalysed by 2-hydroxy-3-oxopropionate reductase: FGW37_25865.
D-Glycerate <=> 2-Hydroxy-3-oxopropanoate. D-Glycerate + NADP+ <=> 2-Hydroxy-3-oxopropanoate + NADPH + H+ (R01747, EC 1.1.1.60). Catalysed by 2-hydroxy-3-oxopropionate reductase: FGW37_25865.
D-Glycerate => 2-Phospho-D-glycerate. D-Glycerate + ATP <=> 2-Phospho-D-glycerate + ADP (R08572, EC 2.7.1.165). Catalysed by glycerate 2-kinase: FGW37_26400.
Acetate => Acetyl-CoA. ATP + Acetate + CoA <=> AMP + Diphosphate + Acetyl-CoA (R00235, EC 6.2.1.1). Catalysed by acetyl-CoA synthetase: acs (FGW37_17940), FGW37_25845.
4-Hydroxy-2-oxoglutarate <=> Pyruvate + Glyoxylate (R00470, EC 4.1.3.42). Catalysed by 2-dehydro-3-deoxyphosphogluconate aldolase / (4S)-4-hydroxy-2-oxoglutarate aldolase: eda (FGW37_09725).
N-Formylderivatives => Formate. 10-Formyltetrahydrofolate + H2O <=> Formate + Tetrahydrofolate (R00944, EC 3.5.1.10). Catalysed by formyltetrahydrofolate deformylase: purU (FGW37_19770).

Other genes on the map:
aceB (FGW37_25920): malate synthase
FGW37_30255: malate synthase

Name of this pathway: Glyoxylate and dicarboxylate metabolism - Streptomyces rectiverticillatus
KEGG pathway srk00630
Class: Metabolism > Carbohydrate metabolism

Modules complete in this genome:
Glyoxylate cycle (M00012)
Propanoyl-CoA metabolism, propanoyl-CoA => succinyl-CoA (M00741)
Glycine cleavage system (M00621)
